Glycolysis in Nitrospina watsonii 347

Genome GCF_946900835.1 (Other_Bacteria); 12 of 18 orthologous groups present.

- Glk, Glucokinase (COG0837; EC 2.7.1.2): QML71_RS05995 (WP_282011005.1, 332 aa)
  D-glucose + ATP = D-glucose 6-phosphate + ADP + H(+)
- Pgi, Glucose-6-phosphate isomerase (COG0166; EC 5.3.1.9): QML71_RS05985 (WP_282011003.1, 437 aa)
  alpha-D-glucose 6-phosphate = beta-D-fructose 6-phosphate
- PfkA, 6-phosphofructokinase, ATP- or PPi-dependent (COG0205; EC 2.7.1.11;EC 2.7.1.90): QML71_RS13490 (WP_282012449.1, 364 aa), QML71_RS13820 (WP_282012512.1, 789 aa)
  beta-D-fructose 6-phosphate + ATP = beta-D-fructose 1,6-bisphosphate + ADP + H(+); beta-D-fructose 6-phosphate + diphosphate = beta-D-fructose 1,6-bisphosphate + phosphate + H(+)
- RbsK, 6-phosphofructokinase, ribokinase family (COG0524; EC 2.7.1.11): QML71_RS02440 (WP_282010311.1, 332 aa), QML71_RS04975 (WP_282010805.1, 305 aa)
  beta-D-fructose 6-phosphate + ATP = beta-D-fructose 1,6-bisphosphate + ADP + H(+)
- Fba, Fructose bisphosphate aldolase, class II (COG0191; EC 4.1.2.13): QML71_RS07695 (WP_282011340.1, 466 aa)
  beta-D-fructose 1,6-bisphosphate = D-glyceraldehyde 3-phosphate + dihydroxyacetone phosphate
- TpiA, Triosephosphate isomerase (COG0149; EC 5.3.1.1): QML71_RS07545 (WP_282011310.1, 251 aa)
  D-glyceraldehyde 3-phosphate = dihydroxyacetone phosphate
- GapA, Glyceraldehyde-3-phosphate dehydrogenase (COG0057; EC 1.2.1.12): QML71_RS07550 (WP_282011311.1, 339 aa)
  D-glyceraldehyde 3-phosphate + phosphate + NAD(+) = (2R)-3-phospho-glyceroyl phosphate + NADH + H(+)
- Pgk, 3-phosphoglycerate kinase (COG0126; EC 2.7.2.3): QML71_RS07455 (WP_282011293.1, 514 aa)
  (2R)-3-phosphoglycerate + ATP = (2R)-3-phospho-glyceroyl phosphate + ADP
- GpmA, Phosphoglycerate mutase, BPG-dependent (COG0588; EC 5.4.2.11): QML71_RS00330 (WP_282009903.1, 250 aa)
  (2R)-2-phosphoglycerate = (2R)-3-phosphoglycerate
- ApgM, Phosphoglycerate mutase, BPG-independent, archaeal type (COG3635; EC 5.4.2.12): QML71_RS01535 (WP_282010136.1, 404 aa)
  (2R)-2-phosphoglycerate = (2R)-3-phosphoglycerate
- Eno, Enolase (COG0148; EC 4.2.1.11): QML71_RS06570 (WP_282011119.1, 429 aa)
  (2R)-2-phosphoglycerate = phosphoenolpyruvate + H2O
- PykF, Pyruvate kinase (COG0469; EC 2.7.1.40): QML71_RS02160 (WP_282010257.1, 478 aa)
  pyruvate + ATP = phosphoenolpyruvate + ADP + H(+)
Not found in this genome: Hxk (COG5026), OxdD (COG2140), Pfk2 (COG4809), Fba1 (COG3588), FbaB (COG1830), GpmI (COG0696)
